Fatty Acid Degradation in Geobacillus subterraneus
Subsystem of KBase model GCF_001618685.1, a genome-scale metabolic model of Geobacillus subterraneus. It holds 6 reactions and 22 genes.
The model file names no subsystems; reactions are grouped by the subsystem or pathway that their identifiers have in BiGG, VMH, KEGG or MetaCyc, so a group may be only a fragment of its pathway.

1. (S)-3-Hydroxybutanoyl-CoA:NAD+ oxidoreductase, EC 1.1.1.211, 1.1.1.35
   NAD + (S)-3-Hydroxybutyryl-CoA <=> NADH + H+ + Acetoacetyl-CoA  (cytosol)
   Genes: GS3922_RS01155 and GS3922_RS09260 and GS3922_RS06535 and GS3922_RS09915

2. Acetyl-CoA:acetyl-CoA C-acetyltransferase, EC 2.3.1.9
   2 Acetyl-CoA <=> CoA + Acetoacetyl-CoA  (cytosol)
   Genes: GS3922_RS16290 or (GS3922_RS06540 and GS3922_RS06765 and GS3922_RS02365 and GS3922_RS08295 and GS3922_RS09910 and GS3922_RS09240 and GS3922_RS01160) or (GS3922_RS06540 and GS3922_RS06765 and GS3922_RS02365 and GS3922_RS08295 and GS3922_RS09910 and GS3922_RS09240 and GS3922_RS01160)

3. acyl-CoA dehydrogenase (octanoyl-CoA)
   NADH + H+ + (2E)-Octenoyl-CoA => NAD + Octanoyl-CoA  (cytosol)
   Genes: GS3922_RS07835

4. acyl-CoA dehydrogenase (tetradecanoyl-CoA)
   NADH + H+ + (2E)-Tetradecenoyl-CoA => NAD + Myristoyl-CoA  (cytosol)
   Genes: GS3922_RS07835

5. (S)-3-Hydroxybutanoyl-CoA hydro-lyase, EC 4.2.1.-, 4.2.1.17, 4.2.1.55
   (S)-3-Hydroxybutyryl-CoA <=> H2O + Crotonyl-CoA  (cytosol)
   Genes: GS3922_RS08180 and GS3922_RS06620 and GS3922_RS06655 and GS3922_RS02765 and GS3922_RS07055 and GS3922_RS02350 and GS3922_RS01755 and GS3922_RS10945

6. Butanoyl-CoA:oxygen 2-oxidoreductase, EC 1.3.3.6, 1.3.8.1, 1.3.99.-
   Crotonyl-CoA + FADH2 => FAD + H+ + Butyryl-CoA  (cytosol)
   Genes: GS3922_RS08595

Genes: GS3922_RS01155, GS3922_RS09260, GS3922_RS06535, GS3922_RS09915, GS3922_RS16290, GS3922_RS06540, GS3922_RS06765, GS3922_RS02365, GS3922_RS08295, GS3922_RS09910, GS3922_RS09240, GS3922_RS01160, GS3922_RS07835, GS3922_RS08595, GS3922_RS08180, GS3922_RS06620, GS3922_RS06655, GS3922_RS02765, GS3922_RS07055, GS3922_RS02350, GS3922_RS01755, GS3922_RS10945